Organism: Homo sapiens
Evidence: text mining, prediction, high-throughput screens or automatic expansion of pathway diagrams; not curated as such by hand

Text-mined or predicted regulation:
Transcription factors without a cited paper, each regulates transcription of [this gene product]: CEBPA, CTCF, E2F1, ESR1, ETS1, FOS, FOXA1, FOXP1, GATA2, GATA3, HNF4A, MITF, RUNX1, STAT1, TFAP2C [PAZAR, DoRothEA confidence D]; MYC [RegNetwork, TRED, DoRothEA confidence D]

Target: NUFIP1
Identifier: Q9UHK0
Protein name: FMR1-interacting protein NUFIP1